Organism: Parabacteroides distasonis ATCC 8503, genome GCF_000012845.1 (Bacteroidota); 6 of 16 orthologous groups of one pathway present.

- RpoA, DNA-directed RNA polymerase, alpha subunit/40 kD subunit (COG0202): BDI_RS11765 (WP_005854014.1, 330 aa)
- RpoB, DNA-directed RNA polymerase, beta subunit/140 kD subunit (COG0085): BDI_RS11310 (WP_005854221.1, 1270 aa)
- RpoC, DNA-directed RNA polymerase, beta' subunit/160 kD subunit (COG0086): BDI_RS11305 (WP_011966795.1, 1431 aa)
- RpoD, DNA-directed RNA polymerase, sigma subunit (sigma70/sigma32) (COG0568): BDI_RS01805 (WP_005641668.1, 286 aa)
- RpoE, DNA-directed RNA polymerase specialized sigma subunit, sigma24 family (COG1595): BDI_RS01190 (WP_226766688.1, 183 aa), BDI_RS02020 (WP_005865183.1, 175 aa), BDI_RS02615 (WP_005855686.1, 169 aa), BDI_RS02955 (WP_005857830.1, 190 aa), BDI_RS05810 (WP_009275977.1, 197 aa), BDI_RS06530 (WP_005856513.1, 179 aa), BDI_RS08200 (WP_011966544.1, 167 aa), BDI_RS08405 (WP_005858125.1, 180 aa), BDI_RS08435 (WP_005858137.1, 192 aa), BDI_RS08485 (WP_005858157.1, 197 aa), BDI_RS09530 (WP_005854791.1, 96 aa), BDI_RS09540 (WP_005854787.1, 85 aa), BDI_RS09650 (WP_005854742.1, 183 aa), BDI_RS10375 (WP_005854451.1, 194 aa), BDI_RS11585 (WP_049762389.1, 197 aa), BDI_RS11620 (WP_005854082.1, 197 aa), BDI_RS11675 (WP_008779950.1, 193 aa), BDI_RS12360 (WP_005861405.1, 190 aa), BDI_RS12390 (WP_008773829.1, 183 aa), BDI_RS13060 (WP_041525678.1, 185 aa), BDI_RS13180 (WP_011966926.1, 176 aa), BDI_RS13200 (WP_008773926.1, 187 aa), BDI_RS13645 (WP_005860912.1, 85 aa), BDI_RS14275 (WP_005860644.1, 179 aa), BDI_RS14945 (WP_005860415.1, 170 aa), BDI_RS15520 (WP_005860201.1, 188 aa), BDI_RS15550 (WP_009275414.1, 180 aa), BDI_RS15600 (WP_041525604.1, 196 aa), BDI_RS15635 (WP_011967165.1, 193 aa), BDI_RS16675 (WP_011967280.1, 181 aa), BDI_RS17255 (WP_005859552.1, 170 aa), BDI_RS17295 (WP_011967330.1, 182 aa), BDI_RS18955 (WP_008772592.1, 183 aa), BDI_RS19255 (WP_041525636.1, 201 aa), BDI_RS19835 (WP_012056240.1, 184 aa)
- RpoN, DNA-directed RNA polymerase specialized sigma subunit, sigma54 homolog (COG1508): BDI_RS15825 (WP_005860047.1, 485 aa)
Not found in this genome: RpoE (COG3343), RpoEps (COG5503), RpoF (COG1460), RpoZ (COG1758), FliA (COG1191), RPB5 (COG2012), RPB7 (COG1095), RPB9 (COG1594), RPB11 (COG1761), RPC10 (COG1996)

Pathway or system: RNA polymerase.
